Menaquinone biosynthesis in Yoonia vestfoldensis SMR4r

Genome GCF_002158905.1 (Alphaproteobacteria); 5 of 12 orthologous groups present.

- MenH, 2-succinyl-6-hydroxy-2,4-cyclohexadiene-1-carboxylate synthase (COG0596; EC 4.2.99.20): LOKVESSMR4R_RS00710 (WP_087205811.1, 253 aa), LOKVESSMR4R_RS02425 (WP_087206147.1, 245 aa), LOKVESSMR4R_RS04420 (WP_087212594.1, 246 aa), LOKVESSMR4R_RS04425 (WP_087206480.1, 239 aa), LOKVESSMR4R_RS07230 (WP_087207052.1, 330 aa), LOKVESSMR4R_RS11110 (WP_087208400.1, 272 aa), LOKVESSMR4R_RS11120 (WP_087208404.1, 261 aa), LOKVESSMR4R_RS11125 (WP_087208406.1, 234 aa), LOKVESSMR4R_RS14410 (WP_087209760.1, 307 aa), LOKVESSMR4R_RS16055 (WP_087210621.1, 262 aa), LOKVESSMR4R_RS17595 (WP_087211420.1, 331 aa), LOKVESSMR4R_RS17985 (WP_087211641.1, 278 aa), LOKVESSMR4R_RS18760 (WP_204248699.1, 295 aa)
- MenE/FadK, O-succinylbenzoic acid-CoA ligase (COG0318; EC 6.2.1.26): LOKVESSMR4R_RS00385 (WP_087205713.1, 933 aa), LOKVESSMR4R_RS02495 (WP_087206157.1, 541 aa), LOKVESSMR4R_RS02575 (WP_087206170.1, 622 aa), LOKVESSMR4R_RS02980 (WP_087206238.1, 514 aa), LOKVESSMR4R_RS03890 (WP_087206392.1, 506 aa), LOKVESSMR4R_RS04010 (WP_087206412.1, 549 aa), LOKVESSMR4R_RS06770 (WP_087206897.1, 503 aa), LOKVESSMR4R_RS09510 (WP_087212946.1, 936 aa), LOKVESSMR4R_RS14025 (WP_250638348.1, 360 aa), LOKVESSMR4R_RS20685 (WP_250638347.1, 223 aa)
- FadM, 1,4-dihydroxy-2-naphthoyl-CoA hydrolase (COG0824; EC 3.1.2.28): LOKVESSMR4R_RS03245 (WP_204248755.1, 130 aa), LOKVESSMR4R_RS11270 (WP_087208446.1, 480 aa), LOKVESSMR4R_RS16370 (WP_087210750.1, 181 aa)
- Add, 6-amino-6-deoxyfutalosine deaminase (COG1816; EC 3.5.4.40): LOKVESSMR4R_RS02480 (WP_087206154.1, 329 aa)
- MtnN, Futalosine hydrolase (COG0775; EC 3.2.2.26): LOKVESSMR4R_RS18025 (WP_087211665.1, 493 aa)
Not found in this genome: MenF (COG1169), MenD (COG1165), MenC (COG1441), MenB (COG0447), MenA (COG1575), MqnA (COG1427), MqnD (COG2107)
